Sterol biosynthesis in Eragrostis curvula

Class: Steroid biosynthesis. Proteins placed by automatic annotation (unreviewed entries).

Other members. Genes: EJB05_24605 (A0A5J9VA61), EJB05_13592 (A0A5J9VUP1), EJB05_13529 (A0A5J9VWR1)
